Organism: Solanum lycopersicum

Receptors in cell-cell communication lists:
1. K4CFP9: listed by PlantPhoneDB; from orthologs
2. K4CPG5: listed by PlantPhoneDB; from orthologs

Ligand: K4D7T6